AMP biosynthesis via de novo pathway in Lentzea fradiae

Class: Purine metabolism. Proteins placed by automatic annotation (unreviewed entries).

Sub-pathway: AMP from IMP
Step 1 of 2: adenylosuccinate synthase (EC 6.3.4.4). Genes: purA (SAMN05216553_102180, A0A1G7MBJ7), purA (SAMN05216553_104334, A0A1G7QAQ5)
  IMP + L-aspartate + GTP = N(6)-(1,2-dicarboxyethyl)-AMP + GDP + phosphate + 2 H(+) [RHEA:15753]
Step 2 of 2: adenylosuccinate lyase (EC 4.3.2.2). Genes: SAMN05216553_102206 (A0A1G7MDF5)
  (2S)-2-[5-amino-1-(5-phospho-beta-D-ribosyl)imidazole-4-carboxamido]succinate = 5-amino-1-(5-phospho-beta-D-ribosyl)imidazole-4-carboxamide + fumarate [RHEA:23920]
  N(6)-(1,2-dicarboxyethyl)-AMP = fumarate + AMP [RHEA:16853]
